alpha-linolenic (omega3) and linoleic (omega6) acid metabolism

Organism: Rattus norvegicus
Source: Reactome R-RNO-2046104; GO: unsaturated fatty acid metabolic process (GO:0033559)

Inferred computationally, by protein orthology, from the curated human pathway; names of forms and residue numbers follow that pathway's proteins.

Parent pathway: Fatty acid metabolism
Contains the pathways:
- Linoleic acid (LA) metabolism
- alpha-linolenic acid (ALA) metabolism

References, PMID: 12324224, 10903473, 16828546

Members (sub-pathways included) (13): Abcd1, Acaa1b, Acot8, Acox1, Acsl1, Elovl1, Elovl2, Elovl3, Elovl5, Fads1, Fads2, Hsd17b4, Scp2